Sphingolipid metabolism in senescence
Organism: Danio rerio. WikiPathways WP5121.
This pathway was inferred from Homo sapiens pathway WP5121.gpml (WP5121_r125321) with a 93.0% conversion rate.
Classified as: aging pathway; sphingolipid metabolic pathway

Sphingolipids, which include sphingomyelins, sphingosines and ceramides are bioactive bioactive molecules present in all eukaryotic cells, are important in regulating various aspects of cell biology, such as cell cycle, proliferation, and even senescence (Trayssac et al., 2018). Evidence shows that ceramide metabolism is deregulated in cellular senescence and can even induce it. (Venable et al., 2006).

Ceramides are thought to induce senescence in a p53 dependent and independent manner by hypophosphorylated retinoblastoma protein (Lee et al., 2000; Dix 2018; Jeffries & Krupenko, 2018). Ceramides function both down- and upstream of p53 (Jeffries et al., 2018). p53 mediates the interference of the phosphorylation of retinoblastoma-like protein RBL1 and RBL through the cyclin-dependent kinase inhibitor p21 (Jeffries et & Krupenko, 2018). Additionally, p53 has been demonstrated to directly activate ceramide synthase. (Jeffries & Krupenko, 2018). Consequently, this implies a feedback mechanism between ceramides and the tumor suppressor.  Ceramide also interacts directly with human telomerase reverse transcriptase (hTERT) by inhibiting it, therefore causing telomere instability (Hannun & Obeid, 2002; Deevska et al., 2021). 

Ceramides activate protein phosphatase 1 and 2A (PP1 and PP2A), which increases the levels of p21 (Trayssac et al., 2018). This then inhibits the cyclin dependent kinase 2 (CDK2) and CDK4. As a consequence, the retinoblastoma protein is hypophosphorylated and induces senescence (Lee et al., 2000; Dix 2018). The hypophosphorylated retinoblastoma protein leads to the inhibition of E2F (Dix, 2018; Jeffries & Krupenko, 2018). This group of genes is normally responsible for cell proliferation and therefore their inhibition causes senescence (Dix 2018). In addition to that, PP1 and PP2A directly interfere with Rb by dephosphorylating it (Dix 2018). These two phosphatases also inhibit the mTOR pathway that is associated with cell proliferation (Millner & Atilla-Gokcumen, 2020).

Sphingosine-1-phosphate (S1P) is thought to induce cell proliferation and migration by binding to S1PR1 and S1PR5. This is downregulated in senescence (Trayssac et al., 2018). In cellular senescence, S1P has been shown to be depleted as a result of a downregulation of sphingosine kinase 1 (SPHK1), induced by p53. The downregulation of SK1 is thought to be due to its degradation induced by p53 (Kim et al., 2019). Moreover, S1P has hTERT as a direct target and promotes its stability (Magali et al., 2021). Furthermore, there is an increase in S1P binding to the S1P receptor 2 (S1PR2), which has been associated with the release of pro-inflammatory cytokines and therefore the SASP. S1P is also thought to inhibit ceramide synthase 2 (CERS2), which catalyzes the conversion of sphingosine into ceramide (Magali et al., 2021). 

Sphingosine is increased in senescence cells by the increase of S1P-phopshatase (SGPP1) and the increase in acid ceramidase ASAH-1 SGPP1 catalyzes the conversion of S1P to sphingosine, while ASAH-1 catalyzes the conversion of ceramide to sphingosine (Munk et al., 2021; Kim et al., 2019). This causes the dephosphorylation of retinoblastoma protein, which further causes senescence (Trayssac et al., 2018).

Ceramide can be synthesized de novo starting with the conversion of palmitoyl-CoA and serine to 3-ketodihydrosphingosine. Upregulation of ceramide synthase 4 (CERS4), which converts dihydro-sphingosine into dihydro-ceramide. CERS4 has been thought to be a key enzyme in two types of senescence: OIS and replicative senescence, by mediating its effects through the PP1-Rb-E2F axis (Dix, 2018)

Galactosidase β1 (GLB1) and in glucosylceramidase (GBA), which catalyze the conversion of lactosylceramide to glucosylceramide and the conversion of glucosylceramide to ceramide, respectively, are upregulated in cellular senescence. Additionally, there is a decrease in glucosylceramidase synthase, which catalyzes the formation of glucosylceramide from ceramide (Flor et al., 2017).

Activation of p53, due to DNA damage, leads to an increase of neutral sphingomyelinase 2 (nSMase 2) (Deevska et al., 2021; Jeffries & Krupenko, 2018). Moreover, it has been noted that in senescent cells, there are elevated levels of neutral sphingomyelinases ( Millner & Atilla-Gokcumen, 2020). These enzymes catalyze the conversion of sphingomyelin to ceramide (Gey & Seeger, 2013).

Elevated ceramide levels result in elevated diacylglycerol (DAG) levels (Deevska et al., 2021). These two lipids are linked by sphingomyelin synthase 2 (SGMS2). SGMS2 catalyzes the transfer of a phosphorycholine group from phosphatidylcholine to ceramide, yielding sphingomyelin and DAG.  In cellular senescence, SMS was found to be overexpressed. This caused an increase in DAG which caused the chronic activation of its downstream effectors. This causes the downregulation of protein kinase C α and β (PKCα and β) via the prolonged activation of phospholipase C. The consequences of this is the activation of p53 and p38, leading to SASP and senescence (Deevska et al., 2021).

Interactions:
- [Oncogene induced senescence] stimulates cers4b
- (serine, Palmitoyl-CoA) => 3-ketodihydrosphingosine (catalysed by sptlc1; PMID 30108193)
- 3-ketodihydrosphingosine => C18-dihydrosphingosine (catalysed by kdsr; PMID 30108193)
- C18-dihydrosphingosine => Dihydroceramides (catalysed by cers4b)
- Dihydroceramides binds ceramides (catalysed by degs1; PMID 30108193)
- ceramides => Glucosylceramide (catalysed by ugcg; PMID 20919643)
- ceramides => Sphingosine (catalysed by asah1a; PMID 34102611)
- ceramides -| tert (PMID 12011103)
- ceramides stimulates (PP1, PP2) (PMID 30108193)
- ceramides stimulates p53 (PMID 30108193)
- Glucosylceramide => ceramides (catalysed by gba (gba1); PMID 29090099)
- Sphingosine => Sphingosine-1-phosphate (catalysed by SPHK1; PMID 32839400)
- Sphingosine => ceramides (catalysed by cers2a; PMID 30060809)
- Sphingosine-1-phosphate -| cers2a (PMID 33414460)
- Sphingosine-1-phosphate binds s1pr2 (stimulated by [Senescence]; PMID 32839400)
- Sphingosine-1-phosphate => Sphingosine (catalysed by sgpp1 (sgpp1b); PMID 29090099)
- Sphingosine-1-phosphate stimulates tert (PMID 33414460)
- Sphingosine-1-phosphate binds (s1pr5b, s1pr1) (inhibited by [Senescence]; PMID 30108193)
- s1pr2 stimulates Cytokine release (PMID 32839400)
- tert stimulates Telomere maintainance (PMID 33414460)
- Telomere maintainance stimulates Senescence escape (PMID 33414460)
- (s1pr5b, s1pr1) stimulates (mtor, mapk1, PLCB1) (PMID 30108193)
- (mtor, mapk1, PLCB1) stimulates Proliferation (PMID 30108193)
- (PP1, PP2) -| mtor (PMID 30108193)
- (PP1, PP2) stimulates cdkn1a
- cdkn1a -| (cdk4, cdk2)
- p53 stimulates cers2a (PMID 30060809)
- p53 stimulates smpd3 (PMID 30060809)
- p53 -| SPHK1 (PMID 30885289)
- p53 stimulates cdkn1a (PMID 30108193)
- p53 stimulates ([Senescence], [SASP], [NF-κB]) (PMID 34064003)
- [Senescence] -| ugcg (PMID 20919643)
- [Senescence] stimulates glb1 (PMID 29090099)
- [Senescence] stimulates gba (gba1) (PMID 29090099)
- [Senescence] stimulates sgms2b (PMID 34064003)
- lactosylceramide => Glucosylceramide (catalysed by glb1; PMID 29090099)
- (ceramides, Phosphatidylcholines) => sphingomyelins (catalysed by sgms2b; PMID 34064003)
- (ceramides, Phosphatidylcholines) -> diacylglycerols (catalysed by sgms2b; PMID 34064003)
- sphingomyelins => ceramides (catalysed by smpd3; PMID 27812877)
- diacylglycerols stimulates (prkcaa, prkcbb) (PMID 34064003)
- (prkcaa, prkcbb) stimulates p53 (PMID 34064003)
- (prkcaa, prkcbb) stimulates rpp38 (PMID 34064003)
- rpp38 stimulates ([Senescence], [SASP], [NF-κB]) (PMID 34064003)
- DNA damage stimulates p53 (PMID 30060809)
- rb1 => rb1 (stimulated by Sphingosine, (PP1, PP2); PMID 30108193)
- rb1 => rb1 (stimulated by (cdk4, cdk2); PMID 30108193)
- rb1 stimulates [Senescence] (PMID 30108193)
- rb1 -| e2f1
- e2f1 stimulates Proliferation

Genes and proteins (28): cdk4, rpp38, sphk1, tert, prkcaa, rb1, prkcbb, kdsr, s1pr5b, s1pr2, s1pr1, cers4b, gba1, sgms2b, cdkn1a, smpd3, sgpp1b, ugcg, mtor, cers2a, degs1, sptlc1, mapk1, cdk2, e2f1, asah1a, glb1, plcb1

Metabolites: 3-ketodihydrosphingosine, lactosylceramide, Sphingosine-1-phosphate, C18-dihydrosphingosine, Glucosylceramide, ceramides, Phosphatidylcholines, Dihydroceramides, p53, diacylglycerols, sphingomyelins, serine, Sphingosine, Palmitoyl-CoA

Linked pathways: Senescence; SASP; Oncogene induced senescence; NF-κB
Diagram labels: de novo biosynthesis; salvage pathway; hydrolysis of complex sphingolipids
References:
- Gey C et al. (2017) Metabolic Changes Investigated by Proton NMR Spectroscopy in Cells Undergoing Oncogene-Induced Senescence. Methods Mol Biol. PMID 27812877
- Munk R et al. (2021) Acid ceramidase promotes senescent cell survival. Aging (Albany NY). PMID 34102611
- Weinstein IB (1985) Cell culture studies on the mechanism of action of chemical carcinogens and tumor promoters. Carcinog Compr Surv. PMID 4064003
- Deevska G et al. (2021) Onset of Senescence and Steatosis in Hepatocytes as a Consequence of a Shift in the Diacylglycerol/Ceramide Balance at the Plasma Membrane. Cells. PMID 34064003
- Jeffries KA et al. (2018) Ceramide Signaling and p53 Pathways. Adv Cancer Res. PMID 30060809
- Millner A et al. (2020) Lipid Players of Cellular Senescence. Metabolites. PMID 32839400
- Dix FL (2018) Ceramide synthase 4: a novel metabolic regulator of oncogene-induced senescence. The University of Edinburgh [PhD thesis].
- Trayssac M et al. (2021) Targeting sphingosine kinase 1 (SK1) enhances oncogene-induced senescence through ceramide synthase 2 (CerS2)-mediated generation of very-long-chain ceramides. Cell Death Dis. PMID 33414460
- Gault CR et al. (2010) An overview of sphingolipid metabolism: from synthesis to breakdown. Adv Exp Med Biol. PMID 20919643
- Flor AC et al. (2017) A signature of enhanced lipid metabolism, lipid peroxidation and aldehyde stress in therapy-induced senescence. Cell Death Discov. PMID 29090099
- Kim MK et al. (2019) Links between accelerated replicative cellular senescence and down-regulation of SPHK1 transcription. BMB Rep. PMID 30885289
- Hannun YA et al. (2002) The Ceramide-centric universe of lipid-mediated cell regulation: stress encounters of the lipid kind. J Biol Chem. PMID 12011103
- Trayssac M et al. (2018) Role of sphingolipids in senescence: implication in aging and age-related diseases. J Clin Invest. PMID 30108193
- Dix FL (2018) Ceramide synthase 4: a novel metabolic regulator of oncogene-induced senescence The University of Edinburgh [PhD thesis].